# Il2ra
Organism: Rattus norvegicus (translated from human by orthology)
Identifier: P26897
Protein name: Interleukin-2 receptor subunit alpha

Regulation collected from pathway and interaction resources:
- Il2 (Interleukin-2) activates Il2ra [CellCall, CellTalkDB, DIP, DLRP, EMBRACE, Fantom5, Guide2Pharma, HINT, HPMR, HPRD, InnateDB, IntAct, KEGG, NetPath, Ramilowski2015, SIGNOR, SPIKE, STRING, UniProt, Wang, connectomeDB2020, iTALK; PMID 15265897, 1993646, 17032757, 12649439, 15178252, 15933202, 16293754, 16477002, 1940342, 3095922, 35631447, 36459543, 6815536, 8580082, 8894436, 8960125, 2, 3116143, 8260650]
- Il2rb activates Il2ra [DIP, HINT, HPRD, InnateDB, NetPath, Wang; PMID 8006584, 11886175, 15178252, 1545122, 8568232, 3116143, 8260650]
- Prkca acts on Il2ra [HPRD, PhosphoSite, SIGNOR, iPTMnet, phosphoELM; PMID 2941417, 2303462]
- Icam1 (Intercellular adhesion molecule 1) acts on Il2ra [CellTalkDB, Cellinker, EMBRACE, Fantom5, HPRD, Ramilowski2015, connectomeDB2020, iTALK; PMID 1976256]
- Il15 (Interleukin-15) acts on Il2ra [CellCall, CellTalkDB, EMBRACE, Fantom5, Ramilowski2015, STRING, connectomeDB2020, iTALK; PMID 8734356]
- Prkcb (Protein kinase C beta type) acts on Il2ra [HPRD, NetworKIN, PhosphoSite, phosphoELM; PMID 17570479]
- Stat5b activates Il2ra [HPRD, Wang; PMID 10602027]
- Signalling regulators without a cited paper, each activates Il2ra: A0A0G2K4S5, A0A8J8XB15, A0A8J8YPS9, A6HJ62, A6HTZ6, A6JXQ0, B2m, Cd247, Cd3d, Cd3e, Cd3g, Cd86, Cd8a, Cd8b, Crebbp, E9PTZ9, F1LQF2, F7FAC1, Fos, Foxp3, Jun, Nfatc1, Nfatc3, Nmi, R4GNK3, RT1-A2, RT1-CE11, Tfdp1 [Wang]
- Signalling regulators without a cited paper, each inhibits Il2ra: A0A8I6A963, A6H9E6, A6HL40, A6K4I9, Cbl, Cblb, Cblc, Cish, Il4, Jak3, Lck, Ptpn6, Socs2 [Wang]; A0A8I6AM23, Rhoa [KEGG, Wang]; Il1rn [Guide2Pharma]
- Signalling regulators without a cited paper, each acts on Il2ra: Prkcd, Prkce, Prkcg [HPRD, PhosphoSite, phosphoELM]
- Foxp3 induces transcription of Il2ra [ARACNe-GTEx, DoRothEA-A, ExTRI, HTRIdb, NTNU.Curated, TRRUST, DoRothEA confidence A; PMID 15466453, 17028180, 18606654, 20554955, 21036387, 23144749]
- Nfkb1 induces transcription of Il2ra [ExTRI, KEGG, NTNU.Curated, RegNetwork, TFactS, TRED, TRRUST, DoRothEA confidence A; PMID 11781710, 1777483, 7636248, 8029023, 8455627, 9135552]
- Rela induces transcription of Il2ra [ExTRI, IntAct, KEGG, NTNU.Curated, RegNetwork, TRED, TRRUST, DoRothEA confidence A; PMID 11781710, 23144749, 7636248, 8430069, 9135552]
- A6HJ62 induces transcription of Il2ra [ExTRI, IntAct, KEGG, RegNetwork, TFactS, TRED, DoRothEA confidence A; PMID 16670309, 8943338, 9541574]
- Rel induces transcription of Il2ra [ExTRI, NTNU.Curated, RegNetwork, TRED, TRRUST, DoRothEA confidence A; PMID 10221648, 1508203, 7636248]
- A6JIQ4 induces transcription of Il2ra [ExTRI, NTNU.Curated; PMID 7636248, 8455627]
- F7FAC1 induces transcription of Il2ra [ExTRI, RegNetwork, TRED, TRRUST, DoRothEA confidence A; PMID 10068671, 14660657]
- Jun (Transcription factor Jun) induces transcription of Il2ra [ExTRI, GEREDB, KEGG, TFactS; PMID 14660657, 7889400]
- Nfatc1 induces transcription of Il2ra [ExTRI, KEGG; PMID 19564342, 9763616]
- Runx1 induces transcription of Il2ra [PAZAR, Pavlidis2021, DoRothEA confidence D; PMID 17377532, 20385820]
- A6HTZ6 induces transcription of Il2ra [SIGNOR; PMID 7862168]
- A6IXY6 represses transcription of Il2ra [GEREDB, Pavlidis2021; PMID 16126178]
- Creb1 (Cyclic AMP-responsive element-binding protein 1) induces transcription of Il2ra [ExTRI, NTNU.Curated; PMID 15993752]
- Fos (Protein c-Fos) induces transcription of Il2ra [ExTRI, KEGG, PAZAR, DoRothEA confidence A; PMID 2124241]
- Hmgb1 induces transcription of Il2ra [SIGNOR; PMID 7862168]
- Hmgb1-ps34 induces transcription of Il2ra [SIGNOR; PMID 7862168]
- LOC108349532 induces transcription of Il2ra [SIGNOR; PMID 7862168]
- LOC134483981 induces transcription of Il2ra [SIGNOR; PMID 7862168]
- Msc induces transcription of Il2ra [TRRUST, DoRothEA confidence D; PMID 19561533]
- Nfkb2 induces transcription of Il2ra [ExTRI, KEGG, ReMap, DoRothEA confidence B; PMID 3139753]
- Notch1 (Neurogenic locus notch homolog protein 1) induces transcription of Il2ra [SIGNOR; PMID 10933396]
- Pou2f1 induces transcription of Il2ra [TRRUST, DoRothEA confidence D; PMID 9135552]
- Rxra induces transcription of Il2ra [TRRUST, DoRothEA confidence D; PMID 12149223]
- Satb1 induces transcription of Il2ra [TRRUST, DoRothEA confidence D; PMID 15713622]
- Stat5b induces transcription of Il2ra [IntAct, KEGG, ReMap, RegNetwork, TFactS, TRED, DoRothEA confidence A; PMID 8943338]
- Transcription factors without a cited paper, each regulates transcription of Il2ra: Gata3 [KEGG, PAZAR, DoRothEA confidence A]; Maf [KEGG, ReMap, DoRothEA confidence B]
- Binding partners, no direction known: Il2ra [HPRD, NetPath; PMID 11886175, 3116143, 8260650]; Kitlg [KEGG]